Organism: Hyphomicrobium sulfonivorans. Proteins placed by automatic annotation (unreviewed entries).

Sub-pathway: UDP-N-acetyl-alpha-D-glucosamine from N-acetyl-alpha-D-glucosamine 1-phosphate
Step 1 of 1: UDP-N-acetylglucosamine diphosphorylase (EC 2.7.7.23); glucosamine-1-phosphate N-acetyltransferase (EC 2.3.1.157). Genes: glmU (APY04_3200, A0A109BA98)
  N-acetyl-alpha-D-glucosamine 1-phosphate + UTP + H(+) = UDP-N-acetyl-alpha-D-glucosamine + diphosphate [RHEA:13509]
  alpha-D-glucosamine 1-phosphate + acetyl-CoA = N-acetyl-alpha-D-glucosamine 1-phosphate + CoA + H(+) [RHEA:13725]

Pathway: UDP-N-acetyl-alpha-D-glucosamine biosynthesis (nucleotide-sugar biosynthesis) in Hyphomicrobium sulfonivorans.
